Fatty acid beta-oxidation in Aspergillus novofumigatus IBT 16806

Class: Lipid metabolism. Proteins placed by automatic annotation (unreviewed entries).

Member: enoyl-CoA hydratase 2 (EC 4.2.1.119); (3R)-hydroxyacyl-CoA dehydrogenase (EC 1.1.1.n12). Genes: P174DRAFT_443213 (A0A2I1C6U3)
  a (3R)-3-hydroxyacyl-CoA = a (2E)-enoyl-CoA + H2O [RHEA:26526]
  a (3R)-3-hydroxyacyl-CoA + NAD(+) = a 3-oxoacyl-CoA + NADH + H(+) [RHEA:32711]
Other members. Genes: P174DRAFT_446231 (A0A2I1BTK5)
